RNA biosynthesis > transcriptional regulation > NF-Y transcription factor complex
Glycine max, MapMan bin assignment (MapMan store resource 533)

Identifier: 15.5.49
Parent bin: RNA biosynthesis > transcriptional regulation
Child terms with annotated genes: RNA biosynthesis > transcriptional regulation > NF-Y transcription factor complex > component NF-YA (21); RNA biosynthesis > transcriptional regulation > NF-Y transcription factor complex > component NF-YB (32); RNA biosynthesis > transcriptional regulation > NF-Y transcription factor complex > component NF-YC (14)

RNA biosynthesis > transcriptional regulation > NF-Y transcription factor complex > component NF-YA (21):
- NF-YA1B (putative CCAAT-binding transcription factor GmNF-YA1b)
- NF-YA14 (nuclear transcription factor Y subunit A-14)
- NF-YA15 (nuclear transcription factor Y subunit A-15)
- NF-YA07 (nuclear transcription factor Y subunit A-7)
- NF-YA20 (nuclear transcription factor Y subunit A-20)
- NF-YA18 (nuclear transcription factor Y subunit A-18)
- NF-YA09 (nuclear transcription factor Y subunit A-9)
- NF-YA02 (nuclear transcription factor Y subunit A-2)
- NF-YA19 (nuclear transcription factor Y subunit A-19)
- NF-YA03 (nuclear transcription factor Y subunit A-3)
- NF-YA01 (nuclear transcription factor Y subunit A-1)
- NF-YA05 (nuclear transcription factor Y subunit A-5)
- NF-YA10 (nuclear transcription factor Y subunit A-10)
- NF-YA13 (nuclear transcription factor Y subunit A-13)
- NF-YA11 (nuclear transcription factor Y subunit A-11)
- NF-YA16 (nuclear transcription factor Y subunit A-16)
- glyma.15g173300
- NF-YA04 (nuclear transcription factor Y subunit A-4)
- NF-YA12 (nuclear transcription factor Y subunit A-12)
- LOC100499754 (putative CCAAT-binding transcription factor)
- NF-YA08 (nuclear transcription factor Y subunit A-8)

RNA biosynthesis > transcriptional regulation > NF-Y transcription factor complex > component NF-YB (32):
- glyma.02g087200
- glyma.03g091700
- glyma.05g085900
- glyma.07g180300
- glyma.10g048900
- glyma.13g003600
- glyma.u009700
- LEC1-A (transcription factor LEC1-A)
- LEC1-B (nuclear transcription factor Y subunit B-6-like)
- LOC100305641 (H4 superfamily)
- LOC100500556 (nuclear factor Y, subunit B3-like protein)
- LOC100778034 (nuclear transcription factor Y subunit B-3)
- LOC100778216 (nuclear transcription factor Y subunit B-3)
- LOC100779577 (nuclear transcription factor Y subunit B-1)
- LOC100780647 (nuclear transcription factor Y subunit B-7)
- LOC100786046 (nuclear transcription factor Y subunit B-5)
- LOC100791116 (nuclear transcription factor Y subunit B-4)
- LOC100794513 (nuclear transcription factor Y subunit B-5)
- LOC100794902 (nuclear transcription factor Y subunit B-5)
- LOC100796514 (nuclear transcription factor Y subunit B-5)
- LOC100797721 (nuclear transcription factor Y subunit B-10)
- LOC100798667 (nuclear transcription factor Y subunit B-10)
- LOC100810059 (nuclear transcription factor Y subunit B-2)
- LOC100811633 (nuclear transcription factor Y subunit B-6)
- LOC100813169 (nuclear transcription factor Y subunit B-3)
- LOC100813580 (nuclear transcription factor Y subunit B-3)
- LOC100815151 (nuclear transcription factor Y subunit B-4)
- LOC100815883 (nuclear transcription factor Y subunit B-8-like)
- LOC100817274 (nuclear transcription factor Y subunit B-5)
- LOC100820170 (nuclear transcription factor Y subunit B-10)
- LOC102663543 (nuclear transcription factor Y subunit B-5)
- LOC547959 (nuclear transcription factor Y subunit B-6)

RNA biosynthesis > transcriptional regulation > NF-Y transcription factor complex > component NF-YC (14):
- NF-YC11 (nuclear factor Y transcription factor family protein)
- NF-YC06 (nuclear factor Y transcription factor family protein)
- NF-YC05 (nuclear factor Y transcription factor family protein)
- NF-YC02 (nuclear factor Y transcription factor family protein)
- NF-YC07 (nuclear factor Y transcription factor family protein)
- NF-YC09 (nuclear factor Y transcription factor family protein)
- NF-YC08 (nuclear factor Y transcription factor family protein)
- NF-YC13 (nuclear factor Y transcription factor)
- NF-YC15 (nuclear factor Y transcription factor)
- NF-YC12 (nuclear factor Y transcription factor)
- NF-YC14 (nuclear factor Y transcription factor)
- NF-YC04 (nuclear factor Y transcription factor family protein)
- NF-YC10 (nuclear factor Y transcription factor family protein)
- NF-YC03 (nuclear factor Y transcription factor family protein)
